Prephenate biosynthesis in Photobacterium lipolyticum

Class: Metabolic intermediate biosynthesis. Proteins placed by automatic annotation (unreviewed entries).

Sub-pathway: prephenate from chorismate
Step 1 of 1: chorismate mutase (EC 5.4.99.5); prephenate dehydrogenase (EC 1.3.1.12). Genes: tyrA (C9I89_21590, A0A2T3MRY8)
  chorismate = prephenate [RHEA:13897]
  prephenate + NAD(+) = 3-(4-hydroxyphenyl)pyruvate + CO2 + NADH [RHEA:13869]
Step 1 of 1: chorismate mutase (EC 5.4.99.5); prephenate dehydratase (EC 4.2.1.51). Genes: pheA (C9I89_21595, A0A2T3MSB0)
  chorismate = prephenate [RHEA:13897]
  prephenate + H(+) = 3-phenylpyruvate + CO2 + H2O [RHEA:21648]
